A KEGG organism pathway
Organism: Bartonella bacilliformis (Prokaryotes > Bacteria > Alphaproteobacteria > Bartonella)
The steps and any description are KEGG's general ones. This genome's genes are matched to them by orthology.

Reactions
Ammonia => L-Glutamine. ATP + L-Glutamate + Ammonia <=> ADP + Orthophosphate + L-Glutamine (R00253, EC 6.3.1.2). Catalysed by glutamine synthetase: BARBAKC583_0295, glnA (BARBAKC583_0733).
L-Glutamate <=> Ammonia. L-Glutamate + NAD+ + H2O <=> 2-Oxoglutarate + Ammonia + NADH + H+ (R00243, EC 1.4.1.2). Catalysed by glutamate dehydrogenase: BARBAKC583_0066.
CO2 => HCO3-. HCO3- + H+ <=> CO2 + H2O (R10092, EC 4.2.1.1). Catalysed by carbonic anhydrase: BARBAKC583_0067.

Name of this pathway: Nitrogen metabolism - Bartonella bacilliformis
KEGG pathway bbk00910
Class: Metabolism > Energy metabolism
